One subsystem of Path2Models BMID000000142631, a genome-scale metabolic model of Candidatus Kinetoplastibacterium blastocrithidii (ex Strigomonas culicis): 42 reactions and 10 genes.
The model assigns no subsystems; reactions are grouped by the KEGG pathway of their KEGG reaction, so a group may be only a fragment of its pathway. Arrows are two-way because the pipeline did not curate directions.

1. R07765, EC 1.3.1.93
   H(+) + NADH(2-) + (2E)-Octadecenoyl-[acp] ⇌ Octadecanoyl-[acyl-carrier protein] + NAD(+)  (intracellular)
   Genes: CKBE_00016

2. Hexadecanoyl-[acyl-carrier protein]:malonyl-CoA C-acyltransferase(decarboxylating, oxoacyl- and enoyl-reducing), EC 1.3.1.9, 2.3.1.86
   H(+) + NADH(2-) + trans-Hexadec-2-enoyl-[acp] ⇌ NAD(+) + palmitoyl-[acyl-carrier protein]  (intracellular)
   Genes: CKBE_00016

3. R07762, EC 2.3.1.179, 2.3.1.199, 2.3.1.41
   CO(2) + 3-Oxostearoyl-[acp] + holo-[acyl-carrier protein] ⇌ carboxyacetyl-[acyl-carrier protein] + palmitoyl-[acyl-carrier protein]  (intracellular)
   Genes: CKBE_00575

4. Hexadecanoyl-[acyl-carrier protein:malonyl-CoA C-acyltransferase(decarboxylating, oxoacyl- and enoyl-reducing and thioester-hydrolysing), EC 1.3.1.10, 2.3.1.85
   H(+) + trans-Hexadec-2-enoyl-[acp] + NADPH ⇌ NADP(+) + palmitoyl-[acyl-carrier protein]  (intracellular)
   Genes: CKBE_00016

5. R07763, EC 1.1.1.100
   H(+) + 3-Oxostearoyl-[acp] + NADPH ⇌ 3-Hydroxyoctadecanoyl-[acp] + NADP(+)  (intracellular)
   Genes: CKBE_00577

6. R07764, EC 4.2.1.134
   H2O + (2E)-Octadecenoyl-[acp] ⇌ 3-Hydroxyoctadecanoyl-[acp]  (intracellular)
   Genes: CKBE_00450

7. (3R)-3-Hydroxypalmitoyl-[acyl-carrier-protein]:NADP+ oxidoreductase, EC 1.1.1.100, 2.3.1.85, 2.3.1.86
   H(+) + 3-oxopalmitoyl-[acyl-carrier protein] + NADPH ⇌ (3R)-3-Hydroxypalmitoyl-[acyl-carrier protein] + NADP(+)  (intracellular)
   Genes: CKBE_00577

8. (3R)-3-Hydroxypalmitoyl-[acyl-carrier-protein] hydro-lyase, EC 2.3.1.85, 2.3.1.86, 4.2.1.59, 4.2.1.61
   H2O + trans-Hexadec-2-enoyl-[acp] ⇌ (3R)-3-Hydroxypalmitoyl-[acyl-carrier protein]  (intracellular)
   Genes: CKBE_00450

9. (3R)-3-Hydroxytetradecanoyl-[acyl-carrier-protein]:NADP+ oxidoreductase, EC 1.1.1.100, 2.3.1.85, 2.3.1.86
   H(+) + 3-Oxotetradecanoyl-[acp] + NADPH ⇌ (3R)-3-Hydroxytetradecanoyl-[acyl-carrier protein] + NADP(+)  (intracellular)
   Genes: CKBE_00577

10. (3R)-3-Hydroxypalmitoyl-[acyl-carrier-protein] hydro-lyase, EC 2.3.1.85, 2.3.1.86, 4.2.1.59, 4.2.1.61
   H2O + trans-Tetradec-2-enoyl-[acp] ⇌ (3R)-3-Hydroxytetradecanoyl-[acyl-carrier protein]  (intracellular)
   Genes: CKBE_00450

11. (3R)-3-Hydroxydodecanoyl-[acyl-carrier-protein]:NADP+ oxidoreductase, EC 1.1.1.100, 2.3.1.85, 2.3.1.86
   H(+) + 3-Oxododecanoyl-[acp] + NADPH ⇌ (R)-3-Hydroxydodecanoyl-[acp] + NADP(+)  (intracellular)
   Genes: CKBE_00577

12. (3R)-3-Hydroxybutanoyl-[acyl-carrier-protein] hydro-lyase, EC 2.3.1.85, 2.3.1.86, 4.2.1.58, 4.2.1.59, 4.2.1.60, 4.2.1.61
   H2O + trans-Dodec-2-enoyl-[acp] ⇌ (R)-3-Hydroxydodecanoyl-[acp]  (intracellular)
   Genes: CKBE_00450

13. (3R)-3-Hydroxydecanoyl-[acyl-carrier-protein]:NADP+ oxidoreductase, EC 1.1.1.100, 2.3.1.85, 2.3.1.86
   H(+) + 3-Oxodecanoyl-[acp] + NADPH ⇌ (3R)-3-Hydroxydecanoyl-[acyl-carrier protein] + NADP(+)  (intracellular)
   Genes: CKBE_00577

14. (3R)-3-Hydroxybutanoyl-[acyl-carrier-protein] hydro-lyase, EC 2.3.1.85, 2.3.1.86, 4.2.1.58, 4.2.1.59, 4.2.1.60, 4.2.1.61
   H2O + trans-Dec-2-enoyl-[acp] ⇌ (3R)-3-Hydroxydecanoyl-[acyl-carrier protein]  (intracellular)
   Genes: CKBE_00450

15. (3R)-3-Hydroxyoctanoyl-[acyl-carrier-protein]:NADP+ oxidoreductase, EC 1.1.1.100, 2.3.1.85, 2.3.1.86
   H(+) + 3-Oxooctanoyl-[acp] + NADPH ⇌ (3R)-3-Hydroxyoctanoyl-[acyl-carrier protein] + NADP(+)  (intracellular)
   Genes: CKBE_00577

16. (3R)-3-Hydroxybutanoyl-[acyl-carrier-protein] hydro-lyase, EC 2.3.1.85, 2.3.1.86, 4.2.1.58, 4.2.1.59, 4.2.1.61
   H2O + trans-Oct-2-enoyl-[acp] ⇌ (3R)-3-Hydroxyoctanoyl-[acyl-carrier protein]  (intracellular)
   Genes: CKBE_00450

17. (3R)-3-Hydroxyhexanoyl-[acyl-carrier-protein]:NADP+ oxidoreductase, EC 1.1.1.100, 2.3.1.85, 2.3.1.86
   H(+) + 3-Oxohexanoyl-[acp] + NADPH ⇌ (R)-3-Hydroxyhexanoyl-[acp] + NADP(+)  (intracellular)
   Genes: CKBE_00577

18. (3R)-3-Hydroxybutanoyl-[acyl-carrier-protein] hydro-lyase, EC 2.3.1.85, 2.3.1.86, 4.2.1.58, 4.2.1.59
   H2O + trans-Hex-2-enoyl-[acp] ⇌ (R)-3-Hydroxyhexanoyl-[acp]  (intracellular)
   Genes: CKBE_00450

19. (3R)-3-Hydroxybutanoyl-[acyl-carrier protein]:NADP+ oxidoreductase, EC 1.1.1.100, 2.3.1.85, 2.3.1.86
   H(+) + acetoacetyl-[acyl-carrier protein] + NADPH ⇌ NADP(+) + (3R)-3-Hydroxybutanoyl-[acyl-carrier protein]  (intracellular)
   Genes: CKBE_00577

20. (3R)-3-Hydroxybutanoyl-[acyl-carrier-protein] hydro-lyase, EC 4.2.1.58, 4.2.1.59
   H2O + But-2-enoyl-[acyl-carrier protein] ⇌ (3R)-3-Hydroxybutanoyl-[acyl-carrier protein]  (intracellular)
   Genes: CKBE_00450

21. Tetradecanoyl-[acyl-carrier protein]:malonyl-CoA C-acyltransferase(decarboxylating, oxoacyl- and enoyl-reducing and thioester-hydrolysing), EC 1.3.1.10, 2.3.1.85
   H(+) + trans-Tetradec-2-enoyl-[acp] + NADPH ⇌ NADP(+) + myristoyl-[acyl-carrier protein]  (intracellular)
   Genes: CKBE_00016

22. Tetradecanoyl-[acyl-carrier protein]:malonyl-[acyl-carrier-protein] C-acyltransferase (decarboxylating), EC 2.3.1.179, 2.3.1.180, 2.3.1.41, 2.3.1.85, 2.3.1.86
   CO(2) + 3-oxopalmitoyl-[acyl-carrier protein] + holo-[acyl-carrier protein] ⇌ carboxyacetyl-[acyl-carrier protein] + myristoyl-[acyl-carrier protein]  (intracellular)
   Genes: CKBE_00575

23. Acyl-[acyl-carrier-protein]:malonyl-[acyl-carrier-protein] C-acyltransferase (decarboxylating), EC 2.3.1.179, 2.3.1.180, 2.3.1.41, 2.3.1.85, 2.3.1.86
   acetyl-[acyl-carrier protein] + carboxyacetyl-[acyl-carrier protein] ⇌ acetoacetyl-[acyl-carrier protein] + CO(2) + holo-[acyl-carrier protein]  (intracellular)
   Genes: CKBE_00579 or CKBE_00575

24. acetyl-CoA:[acyl-carrier-protein] S-acetyltransferase, EC 2.3.1.179, 2.3.1.180, 2.3.1.38, 2.3.1.41, 2.3.1.85, 2.3.1.86
   CoA + acetyl-[acyl-carrier protein] ⇌ acetyl-CoA(4-) + holo-[acyl-carrier protein]  (intracellular)
   Genes: CKBE_00579

25. dodecanoyl-[acyl-carrier-protein]:malonyl-[acyl-carrier-protein] C-acyltransferase (decarboxylating), EC 2.3.1.179, 2.3.1.180, 2.3.1.41, 2.3.1.85, 2.3.1.86
   CO(2) + 3-Oxotetradecanoyl-[acp] + holo-[acyl-carrier protein] ⇌ carboxyacetyl-[acyl-carrier protein] + a dodecanoyl-[acp]  (intracellular)
   Genes: CKBE_00575

26. Dodecanoyl-[acyl-carrier protein]:malonyl-CoA C-acyltransferase(decarboxylating, oxoacyl- and enoyl-reducing), EC 1.3.1.9, 2.3.1.86
   H(+) + NADH(2-) + trans-Dodec-2-enoyl-[acp] ⇌ a dodecanoyl-[acp] + NAD(+)  (intracellular)
   Genes: CKBE_00016

27. Dodecanoyl-[acyl-carrier protein]: malonyl-CoA C-acyltransferase(decarboxylating, oxoacyl- and enoyl-reducing and thioester-hydrolysing), EC 1.3.1.10, 2.3.1.85
   H(+) + trans-Dodec-2-enoyl-[acp] + NADPH ⇌ NADP(+) + a dodecanoyl-[acp]  (intracellular)
   Genes: CKBE_00016

28. Decanoyl-[acyl-carrier protein]:malonyl-CoA C-acyltransferase(decarboxylating, oxoacyl- and enoyl-reducing and thioester-hydrolysing), EC 1.3.1.10, 2.3.1.85
   H(+) + trans-Dec-2-enoyl-[acp] + NADPH ⇌ decanoyl-[acyl-carrier protein] + NADP(+)  (intracellular)
   Genes: CKBE_00016

29. Decanoyl-[acyl-carrier protein]:malonyl-[acyl-carrier-protein] C-acyltransferase (decarboxylating), EC 2.3.1.179, 2.3.1.180, 2.3.1.41, 2.3.1.85, 2.3.1.86
   CO(2) + 3-Oxododecanoyl-[acp] + holo-[acyl-carrier protein] ⇌ decanoyl-[acyl-carrier protein] + carboxyacetyl-[acyl-carrier protein]  (intracellular)
   Genes: CKBE_00575

30. Decanoyl-[acyl-carrier protein]:malonyl-CoA C-acyltransferase(decarboxylating, oxoacyl- and enoyl-reducing), EC 1.3.1.9, 2.3.1.86
   H(+) + NADH(2-) + trans-Dec-2-enoyl-[acp] ⇌ decanoyl-[acyl-carrier protein] + NAD(+)  (intracellular)
   Genes: CKBE_00016

31. Tetradecanoyl-[acyl-carrier protein]:malonyl-CoA C-acyltransferase(decarboxylating, oxoacyl- and enoyl-reducing), EC 1.3.1.9, 2.3.1.86
   H(+) + NADH(2-) + trans-Tetradec-2-enoyl-[acp] ⇌ myristoyl-[acyl-carrier protein] + NAD(+)  (intracellular)
   Genes: CKBE_00016

32. Octanoyl-[acyl-carrier protein]:malonyl-CoA C-acyltransferase(decarboxylating, oxoacyl- and enoyl-reducing), EC 1.3.1.9, 2.3.1.86
   H(+) + NADH(2-) + trans-Oct-2-enoyl-[acp] ⇌ NAD(+) + octanoyl-[acyl-carrier protein]  (intracellular)
   Genes: CKBE_00016

33. Hexanoyl-[acyl-carrier protein]:malonyl-CoA C-acyltransferase(decarboxylating, oxoacyl- and enoyl-reducing), EC 1.3.1.9, 2.3.1.86
   H(+) + NADH(2-) + trans-Hex-2-enoyl-[acp] ⇌ Hexanoyl-[acp] + NAD(+)  (intracellular)
   Genes: CKBE_00016

34. hexanoyl-[acyl-carrier protein]:malonyl-[acyl-carrier-protein] C-acyltransferase (decarboxylating), EC 2.3.1.179, 2.3.1.180, 2.3.1.41, 2.3.1.85, 2.3.1.86
   CO(2) + 3-Oxooctanoyl-[acp] + holo-[acyl-carrier protein] ⇌ carboxyacetyl-[acyl-carrier protein] + Hexanoyl-[acp]  (intracellular)
   Genes: CKBE_00575

35. Hexanoyl-[acyl-carrier protein]:oxoacyl- and enoyl-reducing and thioester-hydrolysing), EC 1.3.1.10, 2.3.1.85
   H(+) + trans-Hex-2-enoyl-[acp] + NADPH ⇌ Hexanoyl-[acp] + NADP(+)  (intracellular)
   Genes: CKBE_00016

36. Octanoyl-[acyl-carrier protein]:malonyl-CoA C-acyltransferase(decarboxylating, oxoacyl- and enoyl-reducing and thioester-hydrolysing), EC 1.3.1.10, 2.3.1.85
   H(+) + trans-Oct-2-enoyl-[acp] + NADPH ⇌ NADP(+) + octanoyl-[acyl-carrier protein]  (intracellular)
   Genes: CKBE_00016

37. Butyryl-[acyl-carrier protein]:malonyl-CoA C-acyltransferase(decarboxylating, oxoacyl- and enoyl-reducing and thioester-hydrolysing), EC 1.3.1.10
   H(+) + But-2-enoyl-[acyl-carrier protein] + NADPH ⇌ Butyryl-[acp] + NADP(+)  (intracellular)
   Genes: CKBE_00016

38. butyryl-[acyl-carrier protein]:malonyl-[acyl-carrier-protein] C-acyltransferase (decarboxylating), EC 2.3.1.179, 2.3.1.180, 2.3.1.41, 2.3.1.85, 2.3.1.86
   CO(2) + 3-Oxohexanoyl-[acp] + holo-[acyl-carrier protein] ⇌ carboxyacetyl-[acyl-carrier protein] + Butyryl-[acp]  (intracellular)
   Genes: CKBE_00575

39. Butyryl-[acyl-carrier protein]:malonyl-CoA C-acyltransferase(decarboxylating, oxoacyl- and enoyl-reducing), EC 1.3.1.9, 2.3.1.86
   H(+) + NADH(2-) + But-2-enoyl-[acyl-carrier protein] ⇌ Butyryl-[acp] + NAD(+)  (intracellular)
   Genes: CKBE_00016

40. Octanoyl-[acyl-carrier protein]:malonyl-[acyl-carrier-protein] C-acyltransferase (decarboxylating), EC 2.3.1.179, 2.3.1.180, 2.3.1.41, 2.3.1.85, 2.3.1.86
   CO(2) + 3-Oxodecanoyl-[acp] + holo-[acyl-carrier protein] ⇌ carboxyacetyl-[acyl-carrier protein] + octanoyl-[acyl-carrier protein]  (intracellular)
   Genes: CKBE_00575

41. Malonyl-CoA:[acyl-carrier-protein] S-malonyltransferase, EC 2.3.1.0, 2.3.1.39, 2.3.1.85, 2.3.1.86
   CoA + carboxyacetyl-[acyl-carrier protein] ⇌ malonyl-CoA(5-) + holo-[acyl-carrier protein]  (intracellular)
   Genes: CKBE_00578

42. Acetyl-CoA:carbon-dioxide ligase (ADP-forming), EC 6.4.1.2
   H(+) + malonyl-CoA(5-) + ADP + phosphate ⇌ acetyl-CoA(4-) + ATP + bicarbonate  (intracellular)
   Genes: CKBE_00034 or CKBE_00035 or CKBE_00322 or CKBE_00585

Genes: CKBE_00016, CKBE_00450, CKBE_00575, CKBE_00577, CKBE_00579, CKBE_00578, CKBE_00034, CKBE_00035, CKBE_00322, CKBE_00585

Subsystem: Fatty acid biosynthesis